UDP-N-acetyl-alpha-D-glucosamine biosynthesis in Corynebacterium provencense

Class: Nucleotide-sugar biosynthesis. Proteins placed by automatic annotation (unreviewed entries).

Sub-pathway: UDP-N-acetyl-alpha-D-glucosamine from N-acetyl-alpha-D-glucosamine 1-phosphate
Step 1 of 1: UDP-N-acetylglucosamine diphosphorylase (EC 2.7.7.23); glucosamine-1-phosphate N-acetyltransferase (EC 2.3.1.157). Genes: glmU (Csp1_09070, A0A2Z3YM24)
  N-acetyl-alpha-D-glucosamine 1-phosphate + UTP + H(+) = UDP-N-acetyl-alpha-D-glucosamine + diphosphate [RHEA:13509]
  alpha-D-glucosamine 1-phosphate + acetyl-CoA = N-acetyl-alpha-D-glucosamine 1-phosphate + CoA + H(+) [RHEA:13725]
